One subsystem of Gut microbiome atlas model msp_0996, a genome-scale metabolic model of unclassified Clostridiales 4 (metagenomic species pangenome msp_0996): 4 reactions.
The model file names no subsystems; reactions are grouped by the subsystem or pathway that their identifiers have in BiGG, VMH, KEGG or MetaCyc, so a group may be only a fragment of its pathway.

1. ATP:D-glucose 6-phosphotransferase, EC 2.7.1.1, 2.7.1.2
   ATP + D-Glucose -> ADP + D-glucose-6-phosphate  (cytosol)

2. myo-Inositol:NAD+ 2-oxidoreductase, EC 1.1.1.18
   NADH + H+ + 2-Inosose -> NAD + L-Inositol  (cytosol)

3. 1D-myo-Inositol 3-phosphate phosphahydrolase, EC 3.1.3.25
   H2O + Inositol 3-phosphate -> Phosphate + H+ + L-Inositol  (cytosol)

4. dTTP:alpha-D-glucose-1-phosphate thymidylyltransferase, EC 2.7.7.24, 2.7.7.33
   Glucose-1-phosphate + TTP <-> PPi + dTDPglucose  (cytosol)

Subsystem: Streptomycin biosynthesis